Beta oxidation of octanoyl-CoA to hexanoyl-CoA

Organism: Caenorhabditis elegans
Source: Reactome R-CEL-77348; GO: fatty acid beta-oxidation (GO:0006635)

Inferred computationally, by protein orthology, from the curated human pathway; names of forms and residue numbers follow that pathway's proteins.

Parent pathway: mitochondrial fatty acid beta-oxidation of saturated fatty acids

Steps in order:

(1) Octanoyl-CoA+FAD => trans-Oct-2-enoyl-CoA+FADH2
Equation: Octanoyl-CoA + FAD + H+ → trans-Oct-2-enoyl-CoA + FADH2
Compartment: mitochondrial matrix
Catalysed by: ACADM tetramer, acyl-CoA dehydrogenase activity (EC 1.3.99.3)
Where:
  ACADM tetramer = complex of 4 acdh-7
PMID: 13295225, 3597357
Follows, from another pathway: 3-oxodecanoyl-CoA + CoA => octanoyl-CoA + acetyl-CoA (in Beta oxidation of decanoyl-CoA to octanoyl-CoA-CoA)
Next: step 2
Leads on, in another pathway, to: Reducing equivalents from beta-oxidation of fatty acids transfer to ETF (in Respiratory electron transport)

(2) (2E)-octenoyl-CoA + H2O => (3S)-hydroxyoctanoyl-CoA
Equation: H2O + trans-Oct-2-enoyl-CoA → (S)-Hydroxyoctanoyl-CoA
Compartment: mitochondrial matrix
Catalysed by: ECHS1 hexamer, enoyl-CoA hydratase activity (active unit: ECHS1 (ech-6)) (EC 4.2.1.17)
Where:
  (S)-Hydroxyoctanoyl-CoA = (S)-3-hydroxyoctanoyl-CoA(4-)
  ECHS1 hexamer = complex of 6 ECHS1 (ech-6)
PMID: 13295248
Next: step 3

(3) (S)-Hydroxyoctanoyl-CoA+NAD => 3-Oxooctanoyl-CoA+NADH+H
Equation: (S)-Hydroxyoctanoyl-CoA + NAD → 3-Oxooctanoyl-CoA + NADH + H+
Compartment: mitochondrial matrix
Catalysed by: HADH dimer, (3S)-3-hydroxyacyl-CoA dehydrogenase (NAD+) activity (EC 1.1.1.35)
Where:
  HADH dimer = complex of 2 HADH (B0272.3)
PMID: 8687463
Next: step 4

(4) 3-oxooctanoyl-CoA + CoA => hexanoyl-CoA + acetyl-CoA
Equation: 3-Oxooctanoyl-CoA + CoA → HX-CoA + Ac-CoA
Compartment: mitochondrial matrix
Catalysed by: Trifunctional Protein, acetyl-CoA C-acyltransferase activity (EC 2.3.1.16)
Where:
  CoA = coenzyme A(4-)
  HX-CoA = hexanoyl-CoA(4-)
  Ac-CoA = acetyl-CoA(4-)
  Trifunctional Protein = complex of 2 hadb-1, 2 ech-1.2
PMID: 1550553

Participating genes (5): B0272.3, acdh-7, ech-1.2, ech-6, hadb-1